Pathway: Ribosome biogenesis in eukaryotes - Candidatus Nanohalococcus occultus
KEGG pathway nocc03008
Organism: Candidatus Nanohalococcus occultus (Prokaryotes > Archaea > Nanohalarchaeota > Nanohalococcus)
The steps and any description are KEGG's general ones. This genome's genes are matched to them by orthology.
Only part of this genome's gene assignments is listed here.
Class: Genetic Information Processing > Translation

[Genes]
tif6 (SVXNc_0390): translation initiation factor 6 [K03264]
rio1 (SVXNc_0988): RIO kinase 1 [K07178; EC 2.7.11.1]
nmd3 (SVXNc_0990): 60S ribosomal export protein NMD3 [K07562]
nop10 (SVXNc_0302): H/ACA ribonucleoprotein complex subunit 3 [K11130]
sik1 (SVXNc_0367): nucleolar protein 56 [K14564]
sdo1 (SVXNc_0444): ribosome maturation protein SDO1 [K14574]
fap7 (SVXNc_0836): adenylate kinase [K18532; EC 2.7.4.3]
